Glutathione biosynthesis in Pseudoblastomonas halimionae

Class: Sulfur metabolism. Proteins placed by automatic annotation (unreviewed entries).

Sub-pathway: glutathione from L-cysteine and L-glutamate
Step 2 of 2: glutathione synthase (EC 6.3.2.3). Genes: gshB (GRI68_05075, A0A6I4U2M5)
  gamma-L-glutamyl-L-cysteine + glycine + ATP = glutathione + ADP + phosphate + H(+) [RHEA:13557]
